Arginine biosynthesis

Organism: Fraxinus excelsior (European ash)
Source: Plant Reactome R-FEX-1119263; GO: obsolete L-arginine biosynthetic process via ornithine (GO:0042450)

Inferred computationally, by protein orthology, from the curated rice pathway; names of forms and residue numbers follow that pathway's proteins.

Part of: Amino acid biosynthesis

Steps in order:

Reaction 1: L-Glu converts to NAcGlu
Inputs: L-Glu + Ac-CoA
Outputs: NAcGlu + CoA-SH
Location: plastid stroma
Catalyst: Homologues of Aminoacid-N-acetyltransferase, L-glutamate N-acetyltransferase activity, acting on acetyl-CoA as donor (EC 2.3.1.1)
Where:
  L-Glu = L-glutamate(1-)
  Ac-CoA = acetyl-CoA(4-)
  NAcGlu = N-acetyl-L-glutamic acid
  CoA-SH = coenzyme A(4-)
  Homologues of Aminoacid-N-acetyltransferase = any of FRAEX38873_v2_000040200, FRAEX38873_v2_000068960, FRAEX38873_v2_000043670
Next: step 2

Reaction 2: Conversion of NAcGlu to N-acetylglutamyl phosphate
Inputs: NAcGlu + ATP
Outputs: N-acetylglutamyl-phosphate + ADP
Location: plastid stroma
Catalyst: FRAEX38873_v2_000185610, acetylglutamate kinase activity (EC 2.7.2.8)
Where:
  N-acetylglutamyl-phosphate = N-acetyl-L-gamma-glutamyl phosphate
Next: step 3

Reaction 3: Conversion of N-acetylglutamyl phosphate to N-acetyl-L-glutamate-5-semialdehyde
Inputs: N-acetylglutamyl-phosphate + NADPH
Outputs: N-acetyl-L-glutamate 5-semialdehyde + NADP+ + Pi
Location: plastid stroma
Catalyst: FRAEX38873_v2_000393590, N-acetyl-gamma-glutamyl-phosphate reductase (NADP+) activity (EC 1.2.1.38)
Where:
  N-acetyl-L-glutamate 5-semialdehyde = 2-acetamido-5-oxopentanoic acid
Next: step 4

Reaction 4: Conversion of L-Glu to N-acetyl-L-ornithine
Inputs: L-Glu + N-acetyl-L-glutamate 5-semialdehyde
Outputs: N-acetyl-L-ornithine + 2OG
Location: plastid stroma
Catalyst: Homologues of acetylornithine transaminase, aspartate-semialdehyde dehydrogenase (NADP+) activity (EC 1.2.1.11)
Where:
  N-acetyl-L-ornithine = N(2)-acetyl-L-ornithine
  2OG = 2-oxoglutarate(2-)
  Homologues of acetylornithine transaminase = any of FRAEX38873_v2_000248200, FRAEX38873_v2_000031910
Next: step 5, step 6

Reaction 5: Synthesis of L-Ornithine catalyzed by acetyltransferase
Inputs: N-acetyl-L-ornithine + L-Glu
Outputs: L-Orn + NAcGlu
Location: plastid stroma
Catalyst: Homologues of Glutamate-N-acetyltransferase, L-glutamate N-acetyltransferase activity, acting on acetyl-L-ornithine as donor (EC 2.3.1.35)
Where:
  L-Orn = L-ornithinium(1+)
  Homologues of Glutamate-N-acetyltransferase = any of FRAEX38873_v2_000092340, FRAEX38873_v2_000025650
Next: step 7
Leads on, in another pathway, to: ornithine carbamoyltransferase (in Proline biosynthesis V (from arginine)); Ornithine carbamoyltransferase (in Arginine biosynthesis II (acetyl cycle)); ornithine carbamoyltransferase (L-ornithine to L-citrulline) (in Citrulline biosynthesis)

Reaction 6: Synthesis of L-Ornithine catalyzed by deacetylase
Inputs: N-acetyl-L-ornithine + H2O
Outputs: L-Orn + CH3COO-
Location: plastid stroma
Catalyst: FRAEX38873_v2_000227390, acetylornithine deacetylase activity (EC 3.5.1.16)
Where:
  CH3COO- = acetic acid
Next: step 7
Leads on, in another pathway, to: ornithine carbamoyltransferase (in Proline biosynthesis V (from arginine)); ornithine carbamoyltransferase (L-ornithine to L-citrulline) (in Citrulline biosynthesis)

Reaction 7: Conversion of L-Ornithine to L-citrulline
Inputs: L-Orn + CAP
Outputs: L-Cit + Pi
Location: plastid stroma
Catalyst: Homologues of ornithine carbamoyltransferase, ornithine carbamoyltransferase activity (EC 2.1.3.3)
Where:
  CAP = carbamoyl phosphate
  L-Cit = L-citrulline zwitterion
  Homologues of ornithine carbamoyltransferase = any of FRAEX38873_v2_000216080, FRAEX38873_v2_000075610
Follows, from another pathway: arginase (in Citrulline biosynthesis)
Next: step 8

Reaction 8: Conversion of L-citrulline to L-argininosuccinate
Inputs: L-Asp + L-Cit + ATP
Outputs: N-(L-Arginino)succinate + PPi + adenosine 5'-monophosphate
Location: plastid stroma
Catalyst: FRAEX38873_v2_000350700, argininosuccinate synthase activity (EC 6.3.4.5)
Where:
  L-Asp = L-aspartate(1-)
  N-(L-Arginino)succinate = (N(omega)-L-arginino)succinate(1-)

Members (13): FRAEX38873_v2_000025650, FRAEX38873_v2_000031910, FRAEX38873_v2_000040200, FRAEX38873_v2_000043670, FRAEX38873_v2_000068960, FRAEX38873_v2_000075610, FRAEX38873_v2_000092340, FRAEX38873_v2_000185610, FRAEX38873_v2_000216080, FRAEX38873_v2_000227390, FRAEX38873_v2_000248200, FRAEX38873_v2_000350700, FRAEX38873_v2_000393590